# Musa textilis (part 1 of 2)

Carbohydrate-active enzymes of this genome, by CAZy family (locus or protein name [GenBank protein]).
Taxonomy ID: 228183
Lineage: cellular organisms; Eukaryota; Viridiplantae; Streptophyta; Streptophytina; Embryophyta; Tracheophyta; Euphyllophyta; Spermatophyta; Magnoliopsida; Mesangiospermae; Liliopsida; Petrosaviidae; commelinids; Zingiberales; Musaceae; Musa
Glycoside Hydrolases (GH) in 501 proteins; GlycosylTransferases (GT) in 661 proteins; Polysaccharide Lyases (PL) in 25 proteins; Carbohydrate Esterases (CE) in 64 proteins; Auxiliary Activitys (AA) in 74 proteins; Carbohydrate-Binding Modules (CBM) in 157 proteins

GH1 (25): MTEXT_09.1713 (fragment) [CAL9133769.1]; MTEXT_04.156 [CAL9083478.1]; MTEXT_06.1549 [CAL9118996.1]; MTEXT_09.3318 [CAL9135960.1]; MTEXT_09.139 [CAL9131025.1]; MTEXT_07.3570 [CAL9109368.1]; MTEXT_01.1792 [CAL9073925.1]; MTEXT_09.2749 [CAL9135194.1]; MTEXT_08.690 [CAL9125612.1]; MTEXT_09.3703 [CAL9136650.1]; MTEXT_01.2184 [CAL9074601.1]; MTEXT_03.2631 (fragment) [CAL9114154.1]; MTEXT_08.567 (fragment) [CAL9125400.1]; MTEXT_09.2829 [CAL9135263.1]; MTEXT_03.2628 [CAL9114150.1]; MTEXT_03.2632 (fragment) [CAL9114156.1]; MTEXT_02.543 [CAL9078619.1]; MTEXT_03.2742 [CAL9114342.1]; MTEXT_08.568 (fragment) [CAL9125402.1]; MTEXT_03.3532 [CAL9115788.1]; MTEXT_08.1804 [CAL9127512.1]; MTEXT_09.3707 (fragment) [CAL9136656.1]; MTEXT_08.676 (fragment) [CAL9125590.1]; MTEXT_05.2079 [CAL9094382.1]; MTEXT_04.4180 [CAL9089601.1]
GH1+GH1 (1): MTEXT_06.3411 [CAL9122244.1]
GH2 (1): MTEXT_03.893 [CAL9111239.1]
GH3 (20): MTEXT_03.3681 (fragment) [CAL9116072.1]; MTEXT_01.2896 [CAL9075725.1]; MTEXT_09.3110 [CAL9135584.1]; MTEXT_06.4306 [CAL9123878.1]; MTEXT_03.449 [CAL9110829.1]; MTEXT_06.510 [CAL9117601.1]; MTEXT_05.855 [CAL9092270.1]; MTEXT_06.4305 [CAL9123876.1]; MTEXT_04.2676 [CAL9086925.1]; MTEXT_01.2905 [CAL9075743.1]; MTEXT_03.3680 (fragment) [CAL9116070.1]; MTEXT_08.3067 [CAL9129732.1]; MTEXT_06.1864 [CAL9119576.1]; MTEXT_06.2587 [CAL9120820.1]; MTEXT_03.451 (fragment) [CAL9110831.1]; MTEXT_08.2958 [CAL9129546.1]; MTEXT_03.450 (fragment) [CAL9110830.1]; MTEXT_05.1214 [CAL9092918.1]; MTEXT_05.2813 [CAL9095588.1]; MTEXT_04.1620 [CAL9085161.1]
GH3+GH3 (2): MTEXT_07.2449 [CAL9107331.1]; MTEXT_04.797 [CAL9084289.1]
GH5 (24): MTEXT_05.2707 [CAL9095406.1]; MTEXT_06.1585 (fragment) [CAL9119058.1]; MTEXT_03.1321 [CAL9111949.1]; MTEXT_04.847 [CAL9084335.1]; MTEXT_10.1970 [CAL9100031.1]; MTEXT_04.318 [CAL9083790.1]; MTEXT_09.2726 [CAL9135174.1]; MTEXT_06.3572 (fragment) [CAL9122540.1]; MTEXT_06.1587 (fragment) [CAL9119062.1]; MTEXT_02.1470 [CAL9079359.1]; MTEXT_06.1583 [CAL9119056.1]; MTEXT_06.3573 (fragment) [CAL9122542.1]; MTEXT_06.3747 [CAL9122860.1]; MTEXT_06.1588 [CAL9119064.1]; MTEXT_04.3045 [CAL9087581.1]; MTEXT_06.2553 (fragment) [CAL9120762.1]; MTEXT_09.2864 [CAL9135296.1]; MTEXT_03.1056 [CAL9111467.1]; MTEXT_05.917 [CAL9092374.1]; MTEXT_10.1706 [CAL9099549.1]; MTEXT_08.1968 [CAL9127796.1]; MTEXT_02.2374 (fragment) [CAL9080566.1]; MTEXT_09.1244 [CAL9132937.1]; MTEXT_09.1720 (fragment) [CAL9133781.1]
GH9 (33): MTEXT_06.1019 [CAL9118051.1]; MTEXT_07.260 [CAL9104109.1]; MTEXT_06.1093 [CAL9118176.1]; MTEXT_04.76 [CAL9083344.1]; MTEXT_05.978 [CAL9092486.1]; MTEXT_08.373 [CAL9125066.1]; MTEXT_08.377 (fragment) [CAL9125070.1]; MTEXT_03.3432 [CAL9115604.1]; MTEXT_04.1432 [CAL9084837.1]; MTEXT_09.1509 [CAL9133403.1]; MTEXT_01.326 [CAL9071339.1]; MTEXT_09.1815 [CAL9133953.1]; MTEXT_07.3281 (fragment) [CAL9108818.1]; MTEXT_05.570 [CAL9091764.1]; MTEXT_09.3935 [CAL9137069.1]; MTEXT_01.370 [CAL9071385.1]; MTEXT_06.2611 [CAL9120862.1]; MTEXT_05.732 [CAL9092052.1]; MTEXT_02.1442 [CAL9079335.1]; MTEXT_07.1917 (fragment) [CAL9106465.1]; MTEXT_08.375 [CAL9125068.1]; MTEXT_07.1916 (fragment) [CAL9106463.1]; MTEXT_02.1397 [CAL9079295.1]; MTEXT_02.1196 [CAL9079121.1]; MTEXT_08.378 [CAL9125072.1]; MTEXT_04.3235 [CAL9087917.1]; MTEXT_06.1926 (fragment) [CAL9119688.1]; MTEXT_08.556 [CAL9125380.1]; MTEXT_03.1738 [CAL9112657.1]; MTEXT_08.767 (fragment) [CAL9125744.1]; MTEXT_06.1925 [CAL9119686.1]; MTEXT_06.3956 [CAL9123234.1]; MTEXT_06.3596 [CAL9122584.1]
GH9+CBM49 (2): MTEXT_04.917 (fragment) [CAL9084395.1]; MTEXT_02.1245 [CAL9079161.1]
GH10 (2): MTEXT_05.1140 (fragment) [CAL9092790.1]; MTEXT_01.654 (fragment) [CAL9071903.1]
GH10+GH10+GH10 (1): MTEXT_01.652 [CAL9071899.1]
GH13 (12): MTEXT_03.793 [CAL9111143.1]; MTEXT_04.2741 [CAL9087037.1]; MTEXT_09.3562 [CAL9136386.1]; MTEXT_03.791 [CAL9111141.1]; MTEXT_03.783 (fragment) [CAL9111134.1]; MTEXT_03.792 (fragment) [CAL9111142.1]; MTEXT_04.2736 (fragment) [CAL9087031.1]; MTEXT_04.2737 (fragment) [CAL9087033.1]; MTEXT_06.1689 [CAL9119254.1]; MTEXT_10.3388 [CAL9102575.1]; MTEXT_03.782 (fragment) [CAL9111133.1]; MTEXT_08.1617 [CAL9127180.1]
GH14 (14): MTEXT_07.1189 [CAL9105173.1]; MTEXT_05.791 [CAL9092156.1]; MTEXT_03.3345 [CAL9115442.1]; MTEXT_06.3034 [CAL9121576.1]; MTEXT_06.838 (fragment) [CAL9117894.1]; MTEXT_02.1324 [CAL9079234.1]; MTEXT_04.2300 [CAL9086273.1]; MTEXT_01.1908 [CAL9074131.1]; MTEXT_02.2305 [CAL9080430.1]; MTEXT_07.2171 (fragment) [CAL9106851.1]; MTEXT_06.837 (fragment) [CAL9117893.1]; MTEXT_10.1317 (fragment) [CAL9098867.1]; MTEXT_05.1001 [CAL9092530.1]; MTEXT_03.966 [CAL9111305.1]
GH16 (53): MTEXT_02.3127 [CAL9081918.1]; MTEXT_08.3515 [CAL9130191.1]; MTEXT_07.1734 [CAL9106155.1]; MTEXT_04.3841 [CAL9088977.1]; MTEXT_01.3312 [CAL9076457.1]; MTEXT_10.2702 [CAL9101345.1]; MTEXT_02.1852 [CAL9079707.1]; MTEXT_10.2119 [CAL9100289.1]; MTEXT_04.1317 [CAL9084733.1]; MTEXT_06.1432 (fragment) [CAL9118790.1]; MTEXT_03.1126 [CAL9111595.1]; MTEXT_01.1960 [CAL9074229.1]; MTEXT_08.2812 [CAL9129280.1]; MTEXT_07.1977 [CAL9106543.1]; MTEXT_03.201 (fragment) [CAL9110607.1]; MTEXT_09.20 [CAL9130811.1]; MTEXT_04.2843 [CAL9087217.1]; MTEXT_09.1284 [CAL9133005.1]; MTEXT_06.2283 [CAL9120324.1]; MTEXT_05.167 [CAL9091030.1]; MTEXT_05.2560 [CAL9095146.1]; MTEXT_01.232 [CAL9071254.1]; MTEXT_07.1328 [CAL9105417.1]; MTEXT_09.1548 [CAL9133477.1]; MTEXT_04.4044 (fragment) [CAL9089353.1]; MTEXT_09.374 [CAL9131449.1]; MTEXT_03.1576 [CAL9112389.1]; MTEXT_04.252 (fragment) [CAL9083658.1]; MTEXT_01.120 [CAL9071162.1]; MTEXT_05.2409 [CAL9094874.1]; MTEXT_08.199 [CAL9124746.1]; MTEXT_09.1978 [CAL9134245.1]; MTEXT_03.546 [CAL9110913.1]; MTEXT_01.824 [CAL9072213.1]; MTEXT_08.328 (fragment) [CAL9124984.1]; MTEXT_09.3650 [CAL9136548.1]; MTEXT_09.3184 [CAL9135718.1]; MTEXT_05.303 [CAL9091268.1]; MTEXT_09.1160 [CAL9132791.1]; MTEXT_03.555 [CAL9110920.1]; MTEXT_10.3516 [CAL9102799.1]; MTEXT_09.3438 [CAL9136168.1]; MTEXT_07.315 [CAL9104160.1]; MTEXT_08.807 [CAL9125818.1]; MTEXT_02.310 [CAL9078447.1]; MTEXT_01.399 [CAL9071439.1]; MTEXT_03.3226 [CAL9115220.1]; MTEXT_07.2146 (fragment) [CAL9106805.1]; MTEXT_07.1177 [CAL9105151.1]; MTEXT_03.343 [CAL9110734.1]; MTEXT_05.2648 [CAL9095300.1]; MTEXT_07.3397 [CAL9109036.1]; MTEXT_07.2493 [CAL9107407.1]
GH17 (29): MTEXT_01.605 [CAL9071813.1]; MTEXT_05.796 [CAL9092164.1]; MTEXT_08.2444 [CAL9128648.1]; MTEXT_01.607 (fragment) [CAL9071817.1]; MTEXT_05.571 (fragment) [CAL9091766.1]; MTEXT_07.2108 [CAL9106755.1]; MTEXT_01.603 (fragment) [CAL9071809.1]; MTEXT_10.1866 [CAL9099841.1]; MTEXT_09.1447 [CAL9133295.1]; MTEXT_01.606 [CAL9071815.1]; MTEXT_08.101 [CAL9124570.1]; MTEXT_04.3880 [CAL9089051.1]; MTEXT_07.1419 [CAL9105581.1]; MTEXT_10.1739 [CAL9099611.1]; MTEXT_04.515 [CAL9084036.1]; MTEXT_09.1492 [CAL9133371.1]; MTEXT_09.1493 [CAL9133373.1]; MTEXT_05.2869 (fragment) [CAL9095690.1]; MTEXT_06.88 [CAL9117236.1]; MTEXT_06.1661 (fragment) [CAL9119202.1]; MTEXT_05.1135 [CAL9092780.1]; MTEXT_05.93 [CAL9090910.1]; MTEXT_10.48 [CAL9097699.1]; MTEXT_04.351 [CAL9083850.1]; MTEXT_09.1494 [CAL9133375.1]; MTEXT_03.3643 [CAL9115998.1]; MTEXT_10.2517 [CAL9101013.1]; MTEXT_03.879 [CAL9111225.1]; MTEXT_01.1564 [CAL9073527.1]
GH17+CBM43 (33): MTEXT_09.3680 [CAL9136608.1]; MTEXT_09.1962 [CAL9134217.1]; MTEXT_01.3044 [CAL9075979.1]; MTEXT_02.2174 [CAL9080194.1]; MTEXT_03.3385 [CAL9115514.1]; MTEXT_06.3877 [CAL9123102.1]; MTEXT_08.3062 [CAL9129722.1]; MTEXT_08.2764 [CAL9129190.1]; MTEXT_07.903 [CAL9104687.1]; MTEXT_04.1044 [CAL9084502.1]; MTEXT_02.2288 [CAL9080400.1]; MTEXT_09.1505 [CAL9133397.1]; MTEXT_04.1008 [CAL9084473.1]; MTEXT_07.743 [CAL9104538.1]; MTEXT_06.3664 [CAL9122706.1]; MTEXT_02.2388 [CAL9080592.1]; MTEXT_10.1608 [CAL9099379.1]; MTEXT_05.2963 [CAL9095864.1]; MTEXT_02.554 (fragment) [CAL9078627.1]; MTEXT_02.2696 [CAL9081148.1]; MTEXT_07.719 [CAL9104516.1]; MTEXT_03.3153 [CAL9115092.1]; MTEXT_04.294 [CAL9083742.1]; MTEXT_04.4643 [CAL9090433.1]; MTEXT_04.4082 (fragment) [CAL9089423.1]; MTEXT_08.974 [CAL9126108.1]; MTEXT_06.748 [CAL9117812.1]; MTEXT_02.3123 [CAL9081910.1]; MTEXT_07.2445 [CAL9107323.1]; MTEXT_10.728 [CAL9098211.1]; MTEXT_03.3262 [CAL9115282.1]; MTEXT_03.599 [CAL9110962.1]; MTEXT_03.1628 [CAL9112485.1]
GH18 (19): MTEXT_08.3037 [CAL9129676.1]; MTEXT_09.2393 (fragment) [CAL9134879.1]; MTEXT_09.166 (fragment) [CAL9131073.1]; MTEXT_09.162 (fragment) [CAL9131065.1]; MTEXT_06.1500 (fragment) [CAL9118902.1]; MTEXT_09.160 [CAL9131061.1]; MTEXT_09.165 [CAL9131071.1]; MTEXT_07.1779 [CAL9106231.1]; MTEXT_09.2295 [CAL9134790.1]; MTEXT_09.161 [CAL9131063.1]; MTEXT_09.158 [CAL9131059.1]; MTEXT_06.3721 [CAL9122812.1]; MTEXT_03.2855 [CAL9114544.1]; MTEXT_09.167 [CAL9131075.1]; MTEXT_08.2119 [CAL9128066.1]; MTEXT_09.163 [CAL9131067.1]; MTEXT_09.1072 [CAL9132645.1]; MTEXT_09.164 [CAL9131069.1]; MTEXT_01.2168 [CAL9074577.1]
GH19 (10): MTEXT_03.3307 [CAL9115368.1]; MTEXT_06.4435 [CAL9124104.1]; MTEXT_09.2128 [CAL9134525.1]; MTEXT_06.2693 [CAL9121004.1]; MTEXT_03.689 [CAL9111049.1]; MTEXT_09.3736 [CAL9136710.1]; MTEXT_05.2441 [CAL9094930.1]; MTEXT_08.1833 [CAL9127562.1]; MTEXT_09.1616 [CAL9133599.1]; MTEXT_03.1783 (fragment) [CAL9112733.1]
GH20 (3): MTEXT_05.3335 [CAL9096526.1]; MTEXT_06.192 [CAL9117325.1]; MTEXT_02.1652 [CAL9079529.1]
GH27 (12): MTEXT_07.3430 [CAL9109102.1]; MTEXT_07.3495 [CAL9109224.1]; MTEXT_07.3429 [CAL9109100.1]; MTEXT_04.4287 [CAL9089801.1]; MTEXT_06.1941 [CAL9119718.1]; MTEXT_07.3431 (fragment) [CAL9109104.1]; MTEXT_07.3426 (fragment) [CAL9109094.1]; MTEXT_06.3485 (fragment) [CAL9122380.1]; MTEXT_07.3665 (fragment) [CAL9109536.1]; MTEXT_02.1949 [CAL9079800.1]; MTEXT_04.2692 [CAL9086949.1]; MTEXT_07.3428 [CAL9109098.1]
GH28 (56): MTEXT_10.2530 [CAL9101031.1]; MTEXT_04.598 [CAL9084114.1]; MTEXT_09.1471 [CAL9133333.1]; MTEXT_01.3189 [CAL9076239.1]; MTEXT_08.3246 [CAL9129957.1]; MTEXT_06.2192 [CAL9120162.1]; MTEXT_04.3468 [CAL9088337.1]; MTEXT_02.1675 (fragment) [CAL9079549.1]; MTEXT_01.1310 (fragment) [CAL9073067.1]; MTEXT_01.2217 (fragment) [CAL9074663.1]; MTEXT_04.319 [CAL9083794.1]; MTEXT_02.1018 [CAL9078972.1]; MTEXT_06.189 [CAL9117323.1]; MTEXT_09.1266 [CAL9132971.1]; MTEXT_07.219 [CAL9104075.1]; MTEXT_05.892 [CAL9092328.1]; MTEXT_04.1930 (fragment) [CAL9085639.1]; MTEXT_03.923 [CAL9111268.1]; MTEXT_06.2849 [CAL9121246.1]; MTEXT_08.498 [CAL9125280.1]; MTEXT_05.2679 [CAL9095354.1]; MTEXT_03.2028 [CAL9113119.1]; MTEXT_10.3213 (fragment) [CAL9102267.1]; MTEXT_09.2113 [CAL9134495.1]; MTEXT_08.950 [CAL9126070.1]; MTEXT_07.2881 (fragment) [CAL9108094.1]; MTEXT_04.676 [CAL9084182.1]; MTEXT_09.1630 [CAL9133627.1]; MTEXT_09.3727 [CAL9136696.1]; MTEXT_03.3358 [CAL9115464.1]; MTEXT_07.2606 [CAL9107605.1]; MTEXT_04.3755 [CAL9088819.1]; MTEXT_03.1199 [CAL9111729.1]; MTEXT_07.2612 [CAL9107617.1]; MTEXT_10.1275 (fragment) [CAL9098793.1]; MTEXT_10.894 [CAL9098348.1]; MTEXT_08.2678 [CAL9129052.1]; MTEXT_01.2888 [CAL9075715.1]; MTEXT_08.296 [CAL9124924.1]; MTEXT_10.1276 (fragment) [CAL9098795.1]; MTEXT_01.3325 [CAL9076481.1]; MTEXT_08.2247 (fragment) [CAL9128296.1]; MTEXT_01.1164 [CAL9072803.1]; MTEXT_04.912 [CAL9084390.1]; MTEXT_08.1274 (fragment) [CAL9126604.1]; MTEXT_04.1458 [CAL9084879.1]; MTEXT_06.1774 [CAL9119416.1]; MTEXT_04.3160 [CAL9087791.1]; MTEXT_01.1656 (fragment) [CAL9073689.1]; MTEXT_08.297 [CAL9124926.1]; MTEXT_09.3994 [CAL9137179.1]; MTEXT_02.2329 [CAL9080476.1]; MTEXT_01.2967 [CAL9075849.1]; MTEXT_08.295 [CAL9124922.1]; MTEXT_03.1105 [CAL9111555.1]; MTEXT_05.1772 [CAL9093898.1]
GH29 (1): MTEXT_03.1706 [CAL9112619.1]
GH31 (6): MTEXT_01.2844 [CAL9075629.1]; MTEXT_09.3896 [CAL9137001.1]; MTEXT_03.2930 [CAL9114682.1]; MTEXT_01.1526 [CAL9073453.1]; MTEXT_08.648 [CAL9125542.1]; MTEXT_01.1319 [CAL9073083.1]
GH32 (8): MTEXT_01.540 [CAL9071697.1]; MTEXT_06.1655 [CAL9119190.1]; MTEXT_10.1875 [CAL9099857.1]; MTEXT_06.1622 (fragment) [CAL9119130.1]; MTEXT_06.1656 [CAL9119192.1]; MTEXT_04.4284 [CAL9089795.1]; MTEXT_05.2341 [CAL9094760.1]; MTEXT_06.1624 [CAL9119132.1]
GH33 (2): MTEXT_08.2053 [CAL9127944.1]; MTEXT_08.1283 [CAL9126620.1]
GH35 (19): MTEXT_02.3087 [CAL9081840.1]; MTEXT_01.872 [CAL9072297.1]; MTEXT_06.4365 [CAL9123978.1]; MTEXT_06.2243 [CAL9120258.1]; MTEXT_04.1994 [CAL9085747.1]; MTEXT_04.704 [CAL9084206.1]; MTEXT_05.1186 [CAL9092870.1]; MTEXT_07.983 (fragment) [CAL9104791.1]; MTEXT_04.3906 [CAL9089101.1]; MTEXT_07.982 (fragment) [CAL9104789.1]; MTEXT_04.1502 [CAL9084947.1]; MTEXT_04.556 (fragment) [CAL9084074.1]; MTEXT_04.3330 [CAL9088091.1]; MTEXT_02.3142 [CAL9081946.1]; MTEXT_02.2592 [CAL9080948.1]; MTEXT_04.3462 [CAL9088325.1]; MTEXT_05.949 [CAL9092428.1]; MTEXT_08.2611 [CAL9128940.1]; MTEXT_01.2091 [CAL9074445.1]
GH35+GH35 (1): MTEXT_07.981 (fragment) [CAL9104787.1]
GH36 (7): MTEXT_07.218 [CAL9104074.1]; MTEXT_06.1181 (fragment) [CAL9118332.1]; MTEXT_04.3469 [CAL9088339.1]; MTEXT_04.3182 (fragment) [CAL9087835.1]; MTEXT_04.3183 (fragment) [CAL9087833.1]; MTEXT_04.184 [CAL9083528.1]; MTEXT_06.4284 [CAL9123840.1]
GH37 (1): MTEXT_04.3798 (fragment) [CAL9088895.1]
GH38 (4): MTEXT_09.3806 [CAL9136839.1]; MTEXT_07.265 [CAL9104114.1]; MTEXT_05.97 [CAL9090916.1]; MTEXT_02.42 [CAL9078150.1]
GH43 (1): MTEXT_01.1358 [CAL9073151.1]
GH47 (6): MTEXT_04.3359 [CAL9088133.1]; MTEXT_06.1800 (fragment) [CAL9119458.1]; MTEXT_04.1397 (fragment) [CAL9084800.1]; MTEXT_02.1315 [CAL9079225.1]; MTEXT_10.1729 [CAL9099593.1]; MTEXT_10.448 [CAL9097991.1]
GH51 (2): MTEXT_05.3259 [CAL9096386.1]; MTEXT_09.1669 [CAL9133695.1]
GH63 (1): MTEXT_06.1518 [CAL9118938.1]
GH77 (1): MTEXT_02.3148 [CAL9081952.1]
GH79 (6): MTEXT_08.1495 (fragment) [CAL9126958.1]; MTEXT_04.4561 [CAL9090291.1]; MTEXT_03.3622 [CAL9115958.1]; MTEXT_04.60 (fragment) [CAL9083314.1]; MTEXT_05.1627 (fragment) [CAL9093632.1]; MTEXT_03.2511 [CAL9113943.1]
GH81 (1): MTEXT_03.676 [CAL9111036.1]
GH85 (2): MTEXT_06.4018 [CAL9123350.1]; MTEXT_06.4016 [CAL9123346.1]
GH89 (3): MTEXT_01.2691 (fragment) [CAL9075383.1]; MTEXT_01.2692 (fragment) [CAL9075381.1]; MTEXT_03.936 [CAL9111281.1]
GH95 (2): MTEXT_10.1461 [CAL9099129.1]; MTEXT_10.1459 [CAL9099125.1]
GH100 (12): MTEXT_09.1470 [CAL9133331.1]; MTEXT_06.3202 [CAL9121864.1]; MTEXT_01.3164 [CAL9076189.1]; MTEXT_05.3084 [CAL9096078.1]; MTEXT_03.2414 [CAL9113773.1]; MTEXT_09.2908 (fragment) [CAL9135337.1]; MTEXT_03.2394 [CAL9113741.1]; MTEXT_08.2103 [CAL9128036.1]; MTEXT_05.1881 [CAL9094064.1]; MTEXT_02.1014 [CAL9078968.1]; MTEXT_06.2094 [CAL9119984.1]; MTEXT_07.2634 [CAL9107647.1]
GH116 (5): MTEXT_06.2219 [CAL9120214.1]; MTEXT_06.3568 [CAL9122534.1]; MTEXT_09.2862 [CAL9135294.1]; MTEXT_04.3952 [CAL9089179.1]; MTEXT_04.4319 [CAL9089859.1]
GH123 (1): MTEXT_08.1241 [CAL9126554.1]
GH146 (3): MTEXT_08.3243 [CAL9129954.1]; MTEXT_02.277 [CAL9078422.1]; MTEXT_07.246 [CAL9104098.1]
GH152 (32): MTEXT_09.2374 (fragment) [CAL9134862.1]; MTEXT_08.3101 [CAL9129798.1]; MTEXT_08.2613 [CAL9128944.1]; MTEXT_06.3859 [CAL9123066.1]; MTEXT_01.1782 [CAL9073905.1]; MTEXT_08.1485 [CAL9126938.1]; MTEXT_09.3617 [CAL9136484.1]; MTEXT_09.188 [CAL9131115.1]; MTEXT_08.107 [CAL9124582.1]; MTEXT_05.1139 [CAL9092788.1]; MTEXT_01.315 [CAL9071328.1]; MTEXT_04.3874 (fragment) [CAL9089039.1]; MTEXT_04.2778 [CAL9087101.1]; MTEXT_10.485 [CAL9098018.1]; MTEXT_07.3354 (fragment) [CAL9108958.1]; MTEXT_08.2407 [CAL9128586.1]; MTEXT_08.3467 [CAL9130148.1]; MTEXT_03.802 [CAL9111150.1]; MTEXT_02.1753 [CAL9079618.1]; MTEXT_04.2779 [CAL9087103.1]; MTEXT_09.1570 [CAL9133517.1]; MTEXT_05.2463 [CAL9094968.1]; MTEXT_06.3857 [CAL9123062.1]; MTEXT_01.988 [CAL9072505.1]; MTEXT_09.1147 [CAL9132767.1]; MTEXT_05.95 [CAL9090914.1]; MTEXT_05.1126 (fragment) [CAL9092762.1]; MTEXT_06.1877 [CAL9119602.1]; MTEXT_03.1374 (fragment) [CAL9112037.1]; MTEXT_02.2530 [CAL9080844.1]; MTEXT_06.3858 [CAL9123064.1]; MTEXT_05.1125 [CAL9092760.1]
GH188 (1): MTEXT_07.834 [CAL9104621.1]
GHnc (1): MTEXT_03.3100 [CAL9114998.1]
GT1 (108): MTEXT_06.783 [CAL9117845.1]; MTEXT_04.3057 [CAL9087603.1]; MTEXT_03.1856 [CAL9112851.1]; MTEXT_10.2430 [CAL9100847.1]; MTEXT_02.2503 [CAL9080798.1]; MTEXT_03.355 [CAL9110743.1]; MTEXT_10.3073 [CAL9102025.1]; MTEXT_03.709 [CAL9111068.1]; MTEXT_01.749 (fragment) [CAL9072075.1]; MTEXT_09.733 [CAL9132067.1]; MTEXT_03.707 [CAL9111066.1]; MTEXT_02.2491 (fragment) [CAL9080778.1]; MTEXT_10.1749 [CAL9099631.1]; MTEXT_03.2251 (fragment) [CAL9113477.1]; MTEXT_05.507 [CAL9091650.1]; MTEXT_08.242 [CAL9124824.1]; MTEXT_10.2720 (fragment) [CAL9101381.1]; MTEXT_08.503 (fragment) [CAL9125288.1]; MTEXT_04.2836 [CAL9087205.1]; MTEXT_05.2367 (fragment) [CAL9094804.1]; MTEXT_05.1641 (fragment) [CAL9093660.1]; MTEXT_04.1578 (fragment) [CAL9085085.1]; MTEXT_04.1729 [CAL9085347.1]; MTEXT_03.2120 (fragment) [CAL9113253.1]; MTEXT_04.2837 [CAL9087207.1]; MTEXT_08.243 (fragment) [CAL9124826.1]; MTEXT_02.2502 (fragment) [CAL9080796.1]; MTEXT_04.1577 [CAL9085083.1]; MTEXT_07.3389 (fragment) [CAL9109024.1]; MTEXT_01.50 [CAL9071102.1]; MTEXT_03.1881 (fragment) [CAL9112895.1]; MTEXT_08.2364 [CAL9128506.1]; MTEXT_03.1145 [CAL9111625.1]; MTEXT_04.1131 [CAL9084576.1]; MTEXT_09.911 [CAL9132369.1]; MTEXT_06.1869 (fragment) [CAL9119586.1]; MTEXT_01.751 [CAL9072079.1]; MTEXT_08.3473 [CAL9130154.1]; MTEXT_10.3063 (fragment) [CAL9102007.1]; MTEXT_03.2123 (fragment) [CAL9113259.1]; MTEXT_03.703 [CAL9111063.1]; MTEXT_03.524 [CAL9110893.1]; MTEXT_10.3191 (fragment) [CAL9102225.1]; MTEXT_04.2867 [CAL9087261.1]; MTEXT_01.3207 [CAL9076271.1]; MTEXT_06.3387 [CAL9122198.1]; MTEXT_03.3649 (fragment) [CAL9116008.1]; MTEXT_09.912 [CAL9132371.1]; MTEXT_02.1392 [CAL9079290.1]; MTEXT_02.2357 [CAL9080530.1]; MTEXT_10.2388 [CAL9100767.1]; MTEXT_03.1648 (fragment) [CAL9112523.1]; MTEXT_06.784 [CAL9117846.1]; MTEXT_10.2255 (fragment) [CAL9100527.1]; MTEXT_09.2452 [CAL9134931.1]; MTEXT_08.240 [CAL9124820.1]; MTEXT_05.591 [CAL9091802.1]; MTEXT_09.2764 [CAL9135206.1]; MTEXT_04.2546 [CAL9086697.1]; MTEXT_04.3263 [CAL9087967.1]; MTEXT_01.2913 [CAL9075757.1]; MTEXT_10.2431 (fragment) [CAL9100849.1]; MTEXT_05.1639 [CAL9093656.1]; MTEXT_10.240 [CAL9097845.1]; MTEXT_08.241 [CAL9124822.1]; MTEXT_03.1142 (fragment) [CAL9111621.1]; MTEXT_10.1006 [CAL9098449.1]; MTEXT_03.3648 [CAL9116006.1]; MTEXT_06.1870 [CAL9119588.1]; MTEXT_03.1855 [CAL9112849.1]; MTEXT_08.2355 (fragment) [CAL9128490.1]; MTEXT_08.2156 [CAL9128138.1]; MTEXT_09.3539 [CAL9136350.1]; MTEXT_03.708 [CAL9111067.1]; MTEXT_05.1240 (fragment) [CAL9092954.1]; MTEXT_05.466 [CAL9091574.1]; MTEXT_09.183 (fragment) [CAL9131105.1]; MTEXT_05.1236 (fragment) [CAL9092948.1]; MTEXT_04.2293 (fragment) [CAL9086259.1]; MTEXT_04.1736 [CAL9085359.1]; MTEXT_07.500 (fragment) [CAL9104324.1]; MTEXT_02.1500 (fragment) [CAL9079388.1]; MTEXT_01.752 (fragment) [CAL9072081.1]; MTEXT_05.1234 [CAL9092944.1]; MTEXT_04.4637 [CAL9090423.1]; MTEXT_04.2547 [CAL9086699.1]; MTEXT_02.2358 [CAL9080532.1]; MTEXT_04.4582 (fragment) [CAL9090321.1]; MTEXT_07.1738 [CAL9106161.1]; MTEXT_04.4323 [CAL9089867.1]; MTEXT_07.381 [CAL9104218.1]; MTEXT_08.901 [CAL9125988.1]; MTEXT_02.2506 [CAL9080802.1]; MTEXT_10.3201 [CAL9102245.1]; MTEXT_02.1173 (fragment) [CAL9079100.1]; MTEXT_03.1931 [CAL9112977.1]; MTEXT_09.1611 [CAL9133589.1]; MTEXT_10.3200 (fragment) [CAL9102243.1]; MTEXT_10.2389 (fragment) [CAL9100769.1]; MTEXT_06.1771 [CAL9119410.1]; MTEXT_06.3358 [CAL9122146.1]; MTEXT_05.1252 [CAL9092976.1]; MTEXT_08.2265 (fragment) [CAL9128328.1]; MTEXT_08.2362 [CAL9128502.1]; MTEXT_05.1229 [CAL9092936.1]; MTEXT_10.2719 [CAL9101379.1]; MTEXT_01.2741 [CAL9075457.1]; MTEXT_02.2505 [CAL9080800.1]
GT2 (55): MTEXT_02.2930 [CAL9081560.1]; MTEXT_02.2982 [CAL9081658.1]; MTEXT_05.1905 [CAL9094106.1]; MTEXT_10.2206 [CAL9100439.1]; MTEXT_05.1591 [CAL9093562.1]; MTEXT_04.237 [CAL9083628.1]; MTEXT_05.577 [CAL9091776.1]; MTEXT_06.1032 [CAL9118066.1]; MTEXT_01.1311 [CAL9073069.1]; MTEXT_05.221 [CAL9091128.1]; MTEXT_10.1205 [CAL9098675.1]; MTEXT_06.1677 [CAL9119232.1]; MTEXT_04.2793 [CAL9087125.1]; MTEXT_02.265 [CAL9078411.1]; MTEXT_02.397 [CAL9078506.1]; MTEXT_07.254 [CAL9104103.1]; MTEXT_08.1687 [CAL9127306.1]; MTEXT_10.1424 [CAL9099063.1]; MTEXT_04.3955 [CAL9089185.1]; MTEXT_06.494 [CAL9117587.1]; MTEXT_09.2592 (fragment) [CAL9135059.1]; MTEXT_03.3409 [CAL9115562.1]; MTEXT_09.184 [CAL9131107.1]; MTEXT_03.3012 [CAL9114828.1]; MTEXT_06.3714 [CAL9122798.1]; MTEXT_08.1521 [CAL9127008.1]; MTEXT_06.73 [CAL9117222.1]; MTEXT_08.1699 [CAL9127324.1]; MTEXT_03.1526 [CAL9112301.1]; MTEXT_04.4520 [CAL9090219.1]; MTEXT_08.3297 [CAL9130001.1]; MTEXT_01.1963 [CAL9074235.1]; MTEXT_04.3585 [CAL9088545.1]; MTEXT_02.2425 [CAL9080656.1]; MTEXT_02.1433 [CAL9079326.1]; MTEXT_04.637 [CAL9084146.1]; MTEXT_08.1868 [CAL9127620.1]; MTEXT_04.490 [CAL9084013.1]; MTEXT_08.3295 (fragment) [CAL9129999.1]; MTEXT_05.1115 [CAL9092740.1]; MTEXT_10.671 [CAL9098161.1]; MTEXT_07.2817 [CAL9107982.1]; MTEXT_09.3297 [CAL9135920.1]; MTEXT_03.183 [CAL9110591.1]; MTEXT_09.2920 [CAL9135347.1]; MTEXT_06.397 [CAL9117508.1]; MTEXT_02.473 [CAL9078563.1]; MTEXT_08.3180 [CAL9129899.1]; MTEXT_10.2957 [CAL9101819.1]; MTEXT_03.1579 [CAL9112395.1]; MTEXT_04.1442 [CAL9084857.1]; MTEXT_08.928 [CAL9126030.1]; MTEXT_06.3441 [CAL9122300.1]; MTEXT_07.91 [CAL9103961.1]; MTEXT_06.3894 [CAL9123132.1]
GT2+GT2+GT2 (1): MTEXT_07.2518 [CAL9107445.1]
GT4 (38): MTEXT_05.686 [CAL9091964.1]; MTEXT_10.2152 (fragment) [CAL9100343.1]; MTEXT_09.2395 (fragment) [CAL9134880.1]; MTEXT_04.1916 (fragment) [CAL9085619.1]; MTEXT_06.1186 [CAL9118342.1]; MTEXT_10.691 [CAL9098179.1]; MTEXT_10.2147 (fragment) [CAL9100335.1]; MTEXT_10.1692 (fragment) [CAL9099527.1]; MTEXT_10.2155 (fragment) [CAL9100349.1]; MTEXT_03.899 (fragment) [CAL9111245.1]; MTEXT_08.1738 [CAL9127394.1]; MTEXT_07.1602 [CAL9105921.1]; MTEXT_10.1324 [CAL9098881.1]; MTEXT_03.1665 [CAL9112551.1]; MTEXT_02.3167 [CAL9081982.1]; MTEXT_05.302 [CAL9091266.1]; MTEXT_06.2114 [CAL9120022.1]; MTEXT_06.1407 [CAL9118744.1]; MTEXT_09.1743 [CAL9133823.1]; MTEXT_03.191 [CAL9110598.1]; MTEXT_09.3745 [CAL9136724.1]; MTEXT_02.2923 [CAL9081546.1]; MTEXT_10.2154 (fragment) [CAL9100347.1]; MTEXT_09.2079 (fragment) [CAL9134433.1]; MTEXT_08.2701 [CAL9129088.1]; MTEXT_06.4146 [CAL9123586.1]; MTEXT_09.2394 (fragment) [CAL9134881.1]; MTEXT_07.1940 [CAL9106491.1]; MTEXT_10.2150 (fragment) [CAL9100339.1]; MTEXT_09.1496 [CAL9133379.1]; MTEXT_10.1322 [CAL9098877.1]; MTEXT_10.2151 (fragment) [CAL9100341.1]; MTEXT_06.1381 [CAL9118698.1]; MTEXT_10.2196 (fragment) [CAL9100419.1]; MTEXT_08.1106 [CAL9126330.1]; MTEXT_04.2103 [CAL9085919.1]; MTEXT_04.923 (fragment) [CAL9084400.1]; MTEXT_04.649 [CAL9084157.1]
GT5 (10): MTEXT_03.1831 [CAL9112809.1]; MTEXT_01.1052 (fragment) [CAL9072611.1]; MTEXT_01.372 [CAL9071389.1]; MTEXT_04.3153 [CAL9087781.1]; MTEXT_07.1905 [CAL9106441.1]; MTEXT_06.3058 [CAL9121616.1]; MTEXT_03.335 [CAL9110726.1]; MTEXT_01.1156 [CAL9072789.1]; MTEXT_09.1682 (fragment) [CAL9133721.1]; MTEXT_09.1036 [CAL9132579.1]
GT8 (71): MTEXT_04.2070 [CAL9085861.1]; MTEXT_02.591 [CAL9078661.1]; MTEXT_04.1591 [CAL9085107.1]; MTEXT_02.692 [CAL9078741.1]; MTEXT_07.73 [CAL9103944.1]; MTEXT_05.1217 [CAL9092922.1]; MTEXT_08.3122 [CAL9129834.1]; MTEXT_08.2884 [CAL9129410.1]; MTEXT_03.3076 [CAL9114952.1]; MTEXT_10.3355 [CAL9102517.1]; MTEXT_06.4232 [CAL9123744.1]; MTEXT_09.2731 [CAL9135179.1]; MTEXT_01.3465 [CAL9076725.1]; MTEXT_08.1559 (fragment) [CAL9127076.1]; MTEXT_06.346 [CAL9117463.1]; MTEXT_03.420 [CAL9110803.1]; MTEXT_04.3604 [CAL9088577.1]; MTEXT_05.235 [CAL9091156.1]; MTEXT_04.4560 (fragment) [CAL9090289.1]; MTEXT_06.3717 [CAL9122804.1]; MTEXT_06.3384 [CAL9122192.1]; MTEXT_02.3203 [CAL9082046.1]; MTEXT_04.182 [CAL9083524.1]; MTEXT_09.2293 (fragment) [CAL9134789.1]; MTEXT_06.2225 [CAL9120226.1]; MTEXT_05.1255 [CAL9092982.1]; MTEXT_08.2125 [CAL9128078.1]; MTEXT_08.446 [CAL9125190.1]; MTEXT_06.2296 [CAL9120348.1]; MTEXT_08.541 [CAL9125356.1]; MTEXT_01.3127 [CAL9076121.1]; MTEXT_07.2582 [CAL9107559.1]; MTEXT_05.736 (fragment) [CAL9092058.1]; MTEXT_04.3184 [CAL9087837.1]; MTEXT_02.2254 [CAL9080338.1]; MTEXT_07.2975 [CAL9108256.1]; MTEXT_07.3089 (fragment) [CAL9108468.1]; MTEXT_07.3167 [CAL9108610.1]; MTEXT_07.369 [CAL9104207.1]; MTEXT_08.1471 [CAL9126910.1]; MTEXT_08.752 [CAL9125716.1]; MTEXT_10.869 [CAL9098327.1]; MTEXT_08.3509 [CAL9130185.1]; MTEXT_06.250 [CAL9117375.1]; MTEXT_04.4660 [CAL9090467.1]; MTEXT_05.2189 [CAL9094554.1]; MTEXT_09.1055 [CAL9132613.1]; MTEXT_01.573 [CAL9071759.1]; MTEXT_06.3499 (fragment) [CAL9122408.1]; MTEXT_05.2500 [CAL9095038.1]; MTEXT_10.805 [CAL9098273.1]; MTEXT_04.2672 [CAL9086917.1]; MTEXT_09.525 [CAL9131727.1]; MTEXT_10.2047 [CAL9100159.1]; MTEXT_03.172 (fragment) [CAL9110582.1]; MTEXT_03.3115 [CAL9115026.1]; MTEXT_10.3338 (fragment) [CAL9102487.1]; MTEXT_06.1302 [CAL9118556.1]; MTEXT_07.717 [CAL9104514.1]; MTEXT_09.672 [CAL9131973.1]; MTEXT_05.1626 [CAL9093630.1]; MTEXT_07.3135 [CAL9108550.1]; MTEXT_08.1511 [CAL9126988.1]; MTEXT_04.2540 [CAL9086685.1]; MTEXT_05.1715 [CAL9093796.1]; MTEXT_07.3090 [CAL9108470.1]; MTEXT_03.2227 [CAL9113435.1]; MTEXT_03.2107 (fragment) [CAL9113233.1]; MTEXT_09.199 [CAL9131137.1]; MTEXT_06.1502 [CAL9118906.1]; MTEXT_01.3058 [CAL9076003.1]